Organism: Virgibacillus necropolis. Proteins placed by automatic annotation (unreviewed entries).

Member: beta-ketoacyl-[acyl-carrier-protein] synthase III (EC 2.3.1.180); branched-chain beta-ketoacyl-[acyl-carrier-protein] synthase (EC 2.3.1.300). Genes: fabH (CFK40_16640, A0A221MFT1)
  malonyl-[ACP] + acetyl-CoA + H(+) = 3-oxobutanoyl-[ACP] + CO2 + CoA [RHEA:12080]
  2-methylpropanoyl-CoA + malonyl-[ACP] + H(+) = 4-methyl-3-oxopentanoyl-[ACP] + CO2 + CoA [RHEA:42268]
  butanoyl-CoA + malonyl-[ACP] + H(+) = 3-oxohexanoyl-[ACP] + CO2 + CoA [RHEA:42248]
  3-methylbutanoyl-CoA + malonyl-[ACP] + H(+) = 5-methyl-3-oxohexanoyl-[ACP] + CO2 + CoA [RHEA:42272]
  hexanoyl-CoA + malonyl-[ACP] + H(+) = 3-oxooctanoyl-[ACP] + CO2 + CoA [RHEA:42256]
  propanoyl-CoA + malonyl-[ACP] + H(+) = 3-oxopentanoyl-[ACP] + CO2 + CoA [RHEA:42244]
  (2S)-2-methylbutanoyl-CoA + malonyl-[ACP] + H(+) = (4S)-4-methyl-3-oxohexanoyl-[ACP] + CO2 + CoA [RHEA:42276]
  heptanoyl-CoA + malonyl-[ACP] + H(+) = 3-oxononanoyl-[ACP] + CO2 + CoA [RHEA:42260]
  pentanoyl-CoA + malonyl-[ACP] + H(+) = 3-oxoheptanoyl-[ACP] + CO2 + CoA [RHEA:42252]
Member: 3-oxoacyl-[acyl-carrier-protein] reductase (EC 1.1.1.100). Genes: CFK40_12525 (A0A221MDQ0)
  a (3R)-hydroxyacyl-[ACP] + NADP(+) = a 3-oxoacyl-[ACP] + NADPH + H(+) [RHEA:17397]
Member: beta-ketoacyl-[acyl-carrier-protein] synthase I (EC 2.3.1.41); beta-ketoacyl-[acyl-carrier-protein] synthase II (EC 2.3.1.179). Genes: fabF (CFK40_16635, A0A221MFW8)
  a fatty acyl-[ACP] + malonyl-[ACP] + H(+) = a 3-oxoacyl-[ACP] + holo-[ACP] + CO2 [RHEA:22836]
  (9Z)-hexadecenoyl-[ACP] + malonyl-[ACP] + H(+) = 3-oxo-(11Z)-octadecenoyl-[ACP] + holo-[ACP] + CO2 [RHEA:55040]
Other members. Genes: accB (CFK40_09800, A0A221MCB1), acpP (CFK40_12520, A0A221MDS0)

Pathway: fatty acid biosynthesis (lipid metabolism) in Virgibacillus necropolis.
